L-proline biosynthesis in Cryobacterium psychrophilum

Class: Amino-acid biosynthesis. Proteins placed by automatic annotation (unreviewed entries).

Sub-pathway: L-glutamate 5-semialdehyde from L-glutamate
Step 1 of 2: glutamate 5-kinase (EC 2.7.2.11). Genes: proB (E3T53_09225, A0A4Y8KLD3), proB (E3T53_09220, A0A4Y8KN73)
  L-glutamate + ATP = L-glutamyl 5-phosphate + ADP [RHEA:14877]
Step 2 of 2: glutamate-5-semialdehyde dehydrogenase (EC 1.2.1.41). Genes: proA (E3T53_09215, A0A4Y8KN02)
  L-glutamate 5-semialdehyde + phosphate + NADP(+) = L-glutamyl 5-phosphate + NADPH + H(+) [RHEA:19541]

Sub-pathway: L-proline from L-glutamate 5-semialdehyde
Step 1 of 1: pyrroline-5-carboxylate reductase (EC 1.5.1.2). Genes: proC (E3T53_08185, A0A4Y8KMS9)
  L-proline + NADP(+) = (S)-1-pyrroline-5-carboxylate + NADPH + 2 H(+) [RHEA:14109]
  L-proline + NAD(+) = (S)-1-pyrroline-5-carboxylate + NADH + 2 H(+) [RHEA:14105]

Not placed at a step:
Other members. Genes: rocD (E3T53_11985, A0A4Y8KMR8)
